Pathway: Butanoate metabolism - Yersinia intermedia
KEGG pathway yin00650
Organism: Yersinia intermedia (Prokaryotes > Bacteria > Enterobacteria > Yersinia)
Derived from the reference map by orthology, which does not show that the pathway is active here.
Class: Metabolism > Carbohydrate metabolism

GABA (gamma-Aminobutyrate) shunt (module M00027, partly present)
(1) L-Glutamate => 4-Aminobutanoate. L-Glutamate <=> 4-Aminobutanoate + CO2 (R00261, EC 4.1.1.15). Catalysed by glutamate decarboxylase: CH53_48.
(2) 4-Aminobutanoate <=> Succinate semialdehyde. Reaction R01648 or R10178. No gene is listed for this step.
(3) Succinate semialdehyde => Succinate. Succinate semialdehyde + NAD+ + H2O <=> Succinate + NADH + H+ (R00713, EC 1.2.1.16). Catalysed by succinate-semialdehyde dehydrogenase / glutarate-semialdehyde dehydrogenase: CH53_2212, gabD (CH53_196). Alternatively: Succinate semialdehyde + NADP+ + H2O <=> Succinate + NADPH + H+ (R00714, EC 1.2.1.16, 1.2.1.79). Catalysed by succinate-semialdehyde dehydrogenase / glutarate-semialdehyde dehydrogenase: CH53_2212, gabD.

Further reactions
Acetyl-CoA <=> Acetoacetyl-CoA. 2 Acetyl-CoA <=> CoA + Acetoacetyl-CoA (R00238, EC 2.3.1.9). Catalysed by acetyl-CoA C-acetyltransferase: CH53_2124.
Acetoacetyl-CoA <=> Acetoacetate. Acetoacetyl-CoA + Acetate <=> Acetoacetate + Acetyl-CoA (R01359, EC 2.8.3.8). Catalysed by acetate CoA/acetoacetate CoA-transferase alpha subunit: atoD (CH53_2127); acetate CoA/acetoacetate CoA-transferase beta subunit: atoA (CH53_2126).
Succinate <=> Fumarate. Quinone + Succinate <=> Hydroquinone + Fumarate (R02164, EC 1.3.5.1). Catalysed by succinate dehydrogenase flavoprotein subunit: sdhA (CH53_3140); succinate dehydrogenase iron-sulfur subunit: sdhB (CH53_3141); succinate dehydrogenase cytochrome b subunit: sdhC (CH53_3138); succinate dehydrogenase membrane anchor subunit: sdhD (CH53_3139); succinate dehydrogenase flavoprotein subunit: frdA (CH53_1353); succinate dehydrogenase iron-sulfur subunit: frdB (CH53_1354); succinate dehydrogenase subunit C: frdC (CH53_1355); succinate dehydrogenase subunit D: frdD (CH53_1356).
Pyruvate => Acetyl-CoA. Acetyl-CoA + Formate <=> CoA + Pyruvate (R00212, EC 2.3.1.54). Catalysed by formate C-acetyltransferase: pflB (CH53_1390), pflB (CH53_161).
Pyruvate => (S)-2-Acetolactate. (S)-2-Acetolactate + CO2 <=> 2 Pyruvate (R00226, EC 2.2.1.6). Catalysed by acetolactate synthase I/II/III large subunit: ilvB (CH53_4006), ilvB (CH53_1031), alsS (CH53_1584), ilvB (CH53_1950); acetolactate synthase I/III small subunit: ilvN (CH53_4007), ilvN (CH53_1030); acetolactate synthase II small subunit: ilvM (CH53_1951).
(S)-2-Acetolactate => (R)-Acetoin. (S)-2-Acetolactate <=> (R)-Acetoin + CO2 (R02948, EC 4.1.1.5). Catalysed by acetolactate decarboxylase: budA (CH53_1583).
Pyruvate => Acetyl-CoA. 2 Reduced ferredoxin + Acetyl-CoA + CO2 + 2 H+ <=> 2 Oxidized ferredoxin + Pyruvate + CoA (R01196, EC 1.2.7.1). Catalysed by pyruvate-ferredoxin/flavodoxin oxidoreductase: nifJ (CH53_4046).
Butanal => Butanoyl-CoA. Butanal + CoA + NAD+ <=> Butanoyl-CoA + NADH + H+ (R01172, EC 1.2.1.10). Catalysed by acetaldehyde dehydrogenase / alcohol dehydrogenase: CH53_3871.
Crotonoyl-CoA => Butanoyl-CoA. Butanoyl-CoA + NAD+ <=> Crotonoyl-CoA + NADH + H+ (R01171, EC 1.3.1.44). Catalysed by enoyl-[acyl-carrier protein] reductase / trans-2-enoyl-CoA reductase (NAD+): CH53_1737.
Butanoyl-CoA <=> Butanoic acid. Butanoyl-CoA + Acetate <=> Butanoic acid + Acetyl-CoA (R01179, EC 2.8.3.8). Catalysed by acetate CoA/acetoacetate CoA-transferase alpha subunit: atoD; acetate CoA/acetoacetate CoA-transferase beta subunit: atoA.
Crotonoyl-CoA <=> (S)-3-Hydroxybutanoyl-CoA. (S)-3-Hydroxybutanoyl-CoA <=> Crotonoyl-CoA + H2O (R03026, EC 4.2.1.17). Catalysed by 3-hydroxyacyl-CoA dehydrogenase / enoyl-CoA hydratase / 3-hydroxybutyryl-CoA epimerase: fadJ (CH53_438); 3-hydroxyacyl-CoA dehydrogenase / enoyl-CoA hydratase / 3-hydroxybutyryl-CoA epimerase / enoyl-CoA isomerase: fadB (CH53_2071).
(S)-3-Hydroxybutanoyl-CoA <=> Acetoacetyl-CoA. (S)-3-Hydroxybutanoyl-CoA + NAD+ <=> Acetoacetyl-CoA + NADH + H+ (R01975, EC 1.1.1.35). Catalysed by 3-hydroxyacyl-CoA dehydrogenase / enoyl-CoA hydratase / 3-hydroxybutyryl-CoA epimerase: fadJ; 3-hydroxyacyl-CoA dehydrogenase / enoyl-CoA hydratase / 3-hydroxybutyryl-CoA epimerase / enoyl-CoA isomerase: fadB.
(S)-3-Hydroxybutanoyl-CoA <=> (R)-3-Hydroxybutanoyl-CoA (R03276, EC 5.1.2.3). Catalysed by 3-hydroxyacyl-CoA dehydrogenase / enoyl-CoA hydratase / 3-hydroxybutyryl-CoA epimerase: fadJ; 3-hydroxyacyl-CoA dehydrogenase / enoyl-CoA hydratase / 3-hydroxybutyryl-CoA epimerase / enoyl-CoA isomerase: fadB.
